Organism: Rattus norvegicus (translated from human by orthology)

Regulation collected from pathway and interaction resources:
1. Ttc19 activates [this gene product] [SIGNOR; PMID 20208530]
2. Binding partners, no direction known: A6HTH8 [KEGG, Lit-BM-17; PMID 16856878]; Brox [DIP, HINT, IntAct; PMID 22484091]; Cc2d1a [HINT, IntAct, Lit-BM-17; PMID 16730941, 26496610, 35271311]; Chmp2a [HINT, Lit-BM-17; PMID 23051622, 26496610]; Chmp2b [HINT, Lit-BM-17; PMID 23051622, 26496610]; Chmp3 [HINT, HPRD, IntAct, Lit-BM-17; PMID 14505570, 16730941, 23051622, 26496610]; [this gene product] [DIP, HINT, HPRD, IntAct, Lit-BM-17; PMID 19523902, 16730941, 22406677]; Chmp4c [HINT, HPRD, Lit-BM-17; PMID 14505570, 16730941, 33961781]; Chmp5 [HINT, HPRD, Lit-BM-17; PMID 16730941, 26496610]; Chmp6 [HINT, HPRD, Lit-BM-17; PMID 14505570, 15511219, 16730941, 33961781]; Pdcd6ip [BioGRID, DIP, HINT, HPRD, IntAct, KEGG, Lit-BM-17, SPIKE, Wang; PMID 23895345, 18434552, 18511562, 21889351, 22484091, 12860994, 14678797, 17174262, 26496610, 14505570, 20929444, 26490116, 16189514]; Ptpn23 [DIP, HINT, IntAct, Lit-BM-17; PMID 18434552, 17174262, 26866605, 28602823]; Stambp [HINT, HPRD, Lit-BM-17, SPIKE; PMID 16730941, 17711858]; Ube2i [HINT, HPRD, SPIKE; PMID 16730941, 16189514, 16713569]; Vps4a [HINT, HPRD; PMID 12860994, 14505570, 16730941]

Target: Chmp4b
Identifier: A0A8I5ZP83